Riboflavin metabolism - Thalassospira marina
KEGG pathway thac00740
Organism: Thalassospira marina (Prokaryotes > Bacteria > Alphaproteobacteria > Thalassospira)
Genes are placed on KEGG's reference pathway by orthology. The organism may not use every step.
Class: Metabolism > Metabolism of cofactors and vitamins

## Riboflavin biosynthesis, plants and bacteria, GTP => riboflavin/FMN/FAD (module M00125, complete in this genome)
1) GTP => 2,5-Diamino-6-(5-phospho-D-ribosylamino)pyrimidin-4(3H)-one. GTP + 4 H2O <=> Formate + 2,5-Diamino-6-(5-phospho-D-ribosylamino)pyrimidin-4(3H)-one + 2 Orthophosphate (R00425, EC 3.5.4.25). Catalysed by GTP cyclohydrolase II: ribA (CSC3H3_19415); 3,4-dihydroxy 2-butanone 4-phosphate synthase / GTP cyclohydrolase II: ribB (CSC3H3_09730).
2) 2,5-Diamino-6-(5-phospho-D-ribosylamino)pyrimidin-4(3H)-one => 5-Amino-6-(5'-phosphoribosylamino)uracil. 2,5-Diamino-6-(5-phospho-D-ribosylamino)pyrimidin-4(3H)-one + H2O <=> 5-Amino-6-(5'-phosphoribosylamino)uracil + Ammonia (R03459, EC 3.5.4.26). Catalysed by diaminohydroxyphosphoribosylaminopyrimidine deaminase / 5-amino-6-(5-phosphoribosylamino)uracil reductase: ribD (CSC3H3_09740).
3) 5-Amino-6-(5'-phosphoribosylamino)uracil => 5-Amino-6-(5'-phospho-D-ribitylamino)uracil. 5-Amino-6-(5'-phospho-D-ribitylamino)uracil + NADP+ <=> 5-Amino-6-(5'-phosphoribosylamino)uracil + NADPH + H+ (R03458, EC 1.1.1.193). Catalysed by diaminohydroxyphosphoribosylaminopyrimidine deaminase / 5-amino-6-(5-phosphoribosylamino)uracil reductase: ribD.
4) 5-Amino-6-(5'-phospho-D-ribitylamino)uracil => 5-Amino-6-(1-D-ribitylamino)uracil. 5-Amino-6-(5'-phospho-D-ribitylamino)uracil + H2O <=> 5-Amino-6-(1-D-ribitylamino)uracil + Orthophosphate (R07280, EC 3.1.3.104). Catalysed by FMN hydrolase / 5-amino-6-(5-phospho-D-ribitylamino)uracil phosphatase: CSC3H3_22765.
5) New starting compound: D-Ribulose 5-phosphate => L-3,4-Dihydroxybutan-2-one 4-phosphate. D-Ribulose 5-phosphate <=> L-3,4-Dihydroxybutan-2-one 4-phosphate + Formate (R07281, EC 4.1.99.12). Catalysed by 3,4-dihydroxy 2-butanone 4-phosphate synthase: ribB (CSC3H3_09125); 3,4-dihydroxy 2-butanone 4-phosphate synthase / GTP cyclohydrolase II: ribB.
6) 5-Amino-6-(1-D-ribitylamino)uracil + L-3,4-Dihydroxybutan-2-one 4-phosphate => 6,7-Dimethyl-8-(D-ribityl)lumazine. 5-Amino-6-(1-D-ribitylamino)uracil + L-3,4-Dihydroxybutan-2-one 4-phosphate <=> 6,7-Dimethyl-8-(D-ribityl)lumazine + 2 H2O + Orthophosphate (R04457, EC 2.5.1.78). Catalysed by 6,7-dimethyl-8-ribityllumazine synthase: ribH (CSC3H3_09725).
7) 6,7-Dimethyl-8-(D-ribityl)lumazine => Riboflavin. 2 6,7-Dimethyl-8-(D-ribityl)lumazine <=> Riboflavin + 5-Amino-6-(1-D-ribitylamino)uracil (R00066, EC 2.5.1.9). Catalysed by riboflavin synthase: CSC3H3_09735.
8) Riboflavin => FMN. ATP + Riboflavin <=> ADP + FMN (R00549, EC 2.7.1.26). Catalysed by riboflavin kinase / FMN adenylyltransferase: CSC3H3_15950.
9) FMN => FAD. ATP + FMN <=> Diphosphate + FAD (R00161, EC 2.7.7.2). Catalysed by riboflavin kinase / FMN adenylyltransferase: CSC3H3_15950.

## Further reactions
- FMN => Riboflavin. FMN + H2O <=> Riboflavin + Orthophosphate (R00548, EC 3.1.3.102). Catalysed by FMN hydrolase / 5-amino-6-(5-phospho-D-ribitylamino)uracil phosphatase: CSC3H3_22765.
- FMN => Reduced FMN. Reduced FMN + NAD+ <=> FMN + NADH + H+ (R05705, EC 1.5.1.36). Catalysed by flavin-dependent trigonelline monooxygenase, reductase component: CSC3H3_22835.
- Reduced FMN => Dimethylbenzimidazole. Reduced FMN + Oxygen <=> Dimethylbenzimidazole + D-Erythrose 4-phosphate + H2O (R09083, EC 1.13.11.79). Catalysed by 5,6-dimethylbenzimidazole synthase: bluB (CSC3H3_17110).
- Dimethylallyl phosphate + Reduced FMN => Prenylated FMNH2. Dimethylallyl phosphate + Reduced FMN <=> Prenylated FMNH2 + Orthophosphate (R11225, EC 2.5.1.129). Catalysed by flavin prenyltransferase: CSC3H3_23440.
- FAD => FADH2. FADH2 + NAD+ <=> FAD + NADH + H+ (R09748, EC 1.5.1.36). Catalysed by flavin-dependent trigonelline monooxygenase, reductase component: CSC3H3_22835.
- Dimethylallyl diphosphate => Dimethylallyl phosphate. Dimethylallyl diphosphate + H2O <=> Dimethylallyl phosphate + Orthophosphate (R12896, EC 3.6.1.-). Catalysed by ADP-ribose diphosphatase: nudF (CSC3H3_08035).
- Prenol => Dimethylallyl phosphate. Prenol + ATP <=> Dimethylallyl phosphate + ADP (R12897, EC 2.7.1.-). Catalysed by hydroxyethylthiazole kinase: CSC3H3_18400.

## Compounds on the reference map, across all species
FAD; GTP; FMN; D-Ribulose 5-phosphate; Dimethylallyl diphosphate; Riboflavin; Ribitol; Reduced riboflavin; 5-Amino-6-(5'-phosphoribosylamino)uracil; 2,5-Diamino-6-(5-phospho-D-ribosylamino)pyrimidin-4(3H)-one; FADH2; Prenol; Lumichrome; Reduced FMN; Dimethylbenzimidazole; 6,7-Dimethyl-8-(D-ribityl)lumazine; 5-Amino-6-(5'-phospho-D-ribitylamino)uracil; 5-Amino-6-(1-D-ribitylamino)uracil; 7-Hydroxy-6-methyl-8-ribityllumazine; L-3,4-Dihydroxybutan-2-one 4-phosphate; 2-Amino-5-formylamino-6-(5-phospho-D-ribosylamino)pyrimidin-4(3H)-one; 2,5-Diamino-6-(5-phospho-D-ribitylamino)pyrimidin-4(3H)-one; Dimethylallyl phosphate; Prenylated FMNH2

## Modules complete in this genome
- Riboflavin biosynthesis, plants and bacteria, GTP => riboflavin/FMN/FAD (M00125)

## Related pathways
- Pentose phosphate pathway; Pentose and glucuronate interconversions; Purine metabolism; Porphyrin metabolism; Terpenoid backbone biosynthesis
